apelin signaling pathway
Sus scrofa, Rat Genome Database Pathway Ontology annotations

The apelin signaling pathway plays a role in the vascular, cardiac, bone and digestive systems as well as in the brain.

Identifier: PW:0000459
Parent terms: is a peptide and protein hormone signaling pathway
Evidence codes: ISO sequence orthology

Genes annotated directly (2):
- APLN (apelin): ISO PMID:14645236
- APLNR (apelin receptor): ISO PMID:14645236
